Organism: Mus musculus (translated from human by orthology)
Modification: dephosphorylation

Substrates and sites (the sources may list a subunit or partner of the modifying enzyme):
Stat3: Tyr705 [SIGNOR; PMID 31900385]

Enzyme: Ptprm
Protein name: Receptor-type tyrosine-protein phosphatase mu